Complex: Predicted complex EDF1-FAM50A
Organism: Homo sapiens
Complex Portal accession: CPX-12719

Components:
EDF1 (Endothelial differentiation-related factor 1, UniProt O60869)
FAM50A (Protein FAM50A, UniProt Q14320)

hu.MAP: huMAP3_01587.1
Evidence: machine learning method evidence used in automatic assertion (ECO:0008004)